AGORA2 Anaerococcus tetradius ATCC 35098: Terpenoid backbone biosynthesis
Organism: Anaerococcus tetradius ATCC 35098
14 reactions and 7 genes.

1. 1-deoxy-D-xylulose 5-phosphate synthase (DXPS), EC 4.1.3.37
   Glyceraldehyde 3-phosphate + H+ + Pyruvate => CO2 + 1-deoxy-D-xylulose 5-phosphate  (cytosol)

2. 1-deoxy-D-xylulose reductoisomerase (DXPRIi), EC 1.1.1.267
   1-deoxy-D-xylulose 5-phosphate + H+ + NADPH => 2-C-methyl-D-erythritol 4-phosphate + NADP+  (cytosol)

3. 2-C-methyl-D-erythritol 4-phosphate cytidylyltransferase (MEPCT), EC 2.7.7.60
   2-C-methyl-D-erythritol 4-phosphate + CTP + H+ => 4-(cytidine 5-diphospho)-2-C-methyl-D-erythritol + Diphosphate  (cytosol)
   Genes: HMPREF0077_RS08460

4. 4-(cytidine 5-diphospho)-2-C-methyl-D-erythritol kinase (CDPMEK), EC 2.7.1.148
   4-(cytidine 5-diphospho)-2-C-methyl-D-erythritol + ATP => 2-phospho-4-(cytidine 5-diphospho)-2-C-methyl-D-erythritol + ADP + H+  (cytosol)
   Genes: HMPREF0077_RS06535

5. 2-C-methyl-D-erythritol 2,4-cyclodiphosphate synthase (MECDPS), EC 4.6.1.12
   2-phospho-4-(cytidine 5-diphospho)-2-C-methyl-D-erythritol => 2-C-methyl-D-erythritol 2,4-cyclodiphosphate + CMP  (cytosol)
   Genes: HMPREF0077_RS08465

6. 2C-methyl-D-erythritol 2,4 cyclodiphosphate dehydratase (MECDPDH2), EC 1.17.7.1
   2-C-methyl-D-erythritol 2,4-cyclodiphosphate + NADH => 1-hydroxy-2-methyl-2-(E)-butenyl 4-diphosphate + H2O + NAD+  (cytosol)
   Genes: HMPREF0077_RS07085

7. 1-hydroxy-2-methyl-2-(E)-butenyl 4-diphosphate reductase (dmpp) (DMPPS), EC 1.17.1.2
   1-hydroxy-2-methyl-2-(E)-butenyl 4-diphosphate + H+ + NADH => Dimethylallyl diphosphate + H2O + NAD+  (cytosol)
   Genes: HMPREF0077_RS00585

8. 4-hydroxy-3-methylbut-2-enyl diphosphate reductase (NADP), reversible (DMPPS2r), EC 1.17.1.2
   1-hydroxy-2-methyl-2-(E)-butenyl 4-diphosphate + H+ + NADPH <=> Dimethylallyl diphosphate + H2O + NADP+  (cytosol)
   Genes: HMPREF0077_RS00585

9. 1-hydroxy-2-methyl-2-(E)-butenyl 4-diphosphate reductase (ipdp) (IPDPS), EC 1.17.1.2
   1-hydroxy-2-methyl-2-(E)-butenyl 4-diphosphate + H+ + NADH => H2O + Isopentenyl diphosphate + NAD+  (cytosol)
   Genes: HMPREF0077_RS00585

10. geranylgeranyltranstransferase (GGTT), EC 2.5.1.81
   2-trans,6-trans,10-trans-geranylgeranyl diphosphate(3-) + Isopentenyl diphosphate => all-trans-Pentaprenyl diphosphate + Diphosphate  (cytosol)
   Genes: HMPREF0077_RS06450 or HMPREF0077_RS02940

11. trans-pentaprenyltranstransferase (PPTT), EC 2.5.1.90
   Isopentenyl diphosphate + all-trans-Pentaprenyl diphosphate => all-trans-Hexaprenyl diphosphate + Diphosphate  (cytosol)
   Genes: HMPREF0077_RS06450 or HMPREF0077_RS02940

12. trans-hexaprenyltranstransferase (HEXTT), EC 2.5.1.30
   all-trans-Hexaprenyl diphosphate + Isopentenyl diphosphate => all-trans-Heptaprenyl diphosphate + Diphosphate  (cytosol)
   Genes: HMPREF0077_RS02940 and HMPREF0077_RS06450

13. all-trans-Heptaprenyltransferase (HETT), EC 2.5.1.90
   all-trans-Heptaprenyl diphosphate + Isopentenyl diphosphate => all-trans-Octaprenyl diphosphate + Diphosphate  (cytosol)

14. isopentenyl-diphosphateNAD(P)+ oxidoreductase (IPDPS2), EC 1.17.1.2
   1-hydroxy-2-methyl-2-(E)-butenyl 4-diphosphate + H+ + NADPH => H2O + Isopentenyl diphosphate + NADP+  (cytosol)
   Genes: HMPREF0077_RS00585